# RNA processing > RNA modification > rRNA/tRNA methylation > TRM8-TRM82 tRNA guanosine-methyltransferase complex > TRM82 component

Organism: Ostreococcus lucimarinus
Source: MapMan bin assignment (Mercator4 X4, Ensembl Plants 39)

Genes assigned to this bin (1):
- OSTLU_29268 (predicted protein)

Identifier: 16.7.7.6.2
Parent bin: RNA processing > RNA modification > rRNA/tRNA methylation > TRM8-TRM82 tRNA guanosine-methyltransferase complex
